L-proline degradation into L-glutamate in Streptomyces silvensis

Class: Amino-acid degradation. Proteins placed by automatic annotation (unreviewed entries).

Sub-pathway: L-glutamate from L-proline
Step 1 of 2: proline dehydrogenase (EC 1.5.5.2). Genes: AT728_36385 (A0A0W7WWR8)
  L-proline + a quinone = (S)-1-pyrroline-5-carboxylate + a quinol + H(+) [RHEA:23784]
Step 2 of 2: L-glutamate gamma-semialdehyde dehydrogenase (EC 1.2.1.88). Genes: AT728_36380 (A0A0W7WWH3)
  L-glutamate 5-semialdehyde + NAD(+) + H2O = L-glutamate + NADH + 2 H(+) [RHEA:30235]
